Subunit: TAF3
Organism: Homo sapiens

Predicted complexes listed under this subunit:
UTF1, TAF3, UNC13D, MIGA2, CCDC91, LMAN1L, FOXJ3, ANGPTL3 [hu.MAP3]